Organism: Lotus japonicus
Source: MapMan bin assignment (MapMan store resource 543)

Genes assigned to this bin (1):
- lotjagi6g1v0242500

MapMan bin: RNA processing > RNA homeostasis > Exon Junction complex (EJC) > core components > helicase component eIF4A3
Identifier: 16.4.5.1.1
Parent bin: RNA processing > RNA homeostasis > Exon Junction complex (EJC) > core components
